Pentose phosphate pathway - Rickettsiales endosymbiont of Stachyamoeba lipophora
KEGG pathway ren00030
Organism: Rickettsiales endosymbiont of Stachyamoeba lipophora (Prokaryotes > Bacteria > Alphaproteobacteria > unclassified Rickettsiales)
Projected from a reference pathway through KEGG orthologs, so not all of it need apply to this organism.
Class: Metabolism > Carbohydrate metabolism

The pentose phosphate pathway is a process of glucose turnover that produces NADPH as reducing equivalents and pentoses as essential parts of nucleotides. There are two different phases in the pathway. One is irreversible oxidative phase in which glucose-6P is converted to ribulose-5P by oxidative decarboxylation, and NADPH is generated. The other is reversible non-oxidative phase in which phosphorylated sugars are interconverted to generate xylulose-5P, ribulose-5P, and ribose-5P. Phosphoribosyl pyrophosphate (PRPP) formed from ribose-5P is an activated compound used in the biosynthesis of histidine and purine/pyrimidine nucleotides. This pathway map also shows the Entner-Doudoroff pathway where 6-P-gluconate is dehydrated and then cleaved into pyruvate and glyceraldehyde-3P.

Pentose phosphate pathway, non-oxidative phase, fructose-6P => ribose-5P (module M00007, complete in this genome):
1. D-Fructose 6-phosphate + D-Glyceraldehyde 3-phosphate <=> D-Erythrose 4-phosphate + D-Xylulose 5-phosphate (R01067, EC 2.2.1.1). Catalysed by transketolase: tkt (EF513_01455).
2. D-Erythrose 4-phosphate + D-Fructose 6-phosphate <=> Sedoheptulose 7-phosphate + D-Glyceraldehyde 3-phosphate. Sedoheptulose 7-phosphate + D-Glyceraldehyde 3-phosphate <=> D-Erythrose 4-phosphate + D-Fructose 6-phosphate (R08575, EC 2.2.1.2). Catalysed by transaldolase: fsa (EF513_00475).
3. Sedoheptulose 7-phosphate + D-Glyceraldehyde 3-phosphate <=> D-Ribose 5-phosphate + D-Xylulose 5-phosphate (R01641, EC 2.2.1.1). Catalysed by transketolase: tkt.
4. D-Xylulose 5-phosphate <=> D-Ribulose 5-phosphate. D-Ribulose 5-phosphate <=> D-Xylulose 5-phosphate (R01529, EC 5.1.3.1). Catalysed by ribulose-phosphate 3-epimerase: EF513_00490.
5. D-Ribulose 5-phosphate <=> D-Ribose 5-phosphate. D-Ribose 5-phosphate <=> D-Ribulose 5-phosphate (R01056, EC 5.3.1.6). Catalysed by ribose 5-phosphate isomerase B: EF513_04570.

Pentose phosphate pathway (Pentose phosphate cycle) (module M00004, partly present):
1. beta-D-Glucose 6-phosphate => D-Glucono-1,5-lactone 6-phosphate. Reaction R02736 or R10907. No gene is listed for this step.
2. D-Glucono-1,5-lactone 6-phosphate => 6-Phospho-D-gluconate. Reaction R02035. No gene is listed for this step.
3. 6-Phospho-D-gluconate => D-Ribulose 5-phosphate. Reaction R01528 or R10221. No gene is listed for this step.
4. D-Ribulose 5-phosphate <=> D-Xylulose 5-phosphate. Reaction R01529 (EF513_00490), as in step 4 of module M00007.
5. From the product of step 3: D-Ribulose 5-phosphate <=> D-Ribose 5-phosphate. Reaction R01056 (EF513_04570), as in step 5 of module M00007.
6. D-Ribose 5-phosphate + D-Xylulose 5-phosphate <=> Sedoheptulose 7-phosphate + D-Glyceraldehyde 3-phosphate. Reaction R01641 (tkt), as in step 3 of module M00007.
7. Sedoheptulose 7-phosphate + D-Glyceraldehyde 3-phosphate <=> D-Erythrose 4-phosphate + D-Fructose 6-phosphate. Reaction R08575 (fsa), as in step 2 of module M00007.
8. D-Erythrose 4-phosphate + D-Xylulose 5-phosphate <=> D-Fructose 6-phosphate + D-Glyceraldehyde 3-phosphate. Reaction R01067 (tkt), as in step 1 of module M00007.
9. D-Fructose 6-phosphate <=> alpha-D-Glucose 6-phosphate. alpha-D-Glucose 6-phosphate <=> D-Fructose 6-phosphate (R13199, EC 5.3.1.9). Catalysed by glucose-6-phosphate isomerase: EF513_02625.
10. alpha-D-Glucose 6-phosphate <=> beta-D-Glucose 6-phosphate (R02739, EC 5.3.1.9). Catalysed by glucose-6-phosphate isomerase: EF513_02625.

Further reactions:
- D-Fructose 1,6-bisphosphate <=> D-Glyceraldehyde 3-phosphate. D-Fructose 1,6-bisphosphate <=> Glycerone phosphate + D-Glyceraldehyde 3-phosphate (R01068, EC 4.1.2.13). Catalysed by fructose-bisphosphate aldolase, class I: EF513_06520.
- D-Ribose 5-phosphate <=> 5-Phospho-alpha-D-ribose 1-diphosphate. ATP + D-Ribose 5-phosphate <=> AMP + 5-Phospho-alpha-D-ribose 1-diphosphate (R01049, EC 2.7.6.1). Catalysed by ribose-phosphate pyrophosphokinase: EF513_04175.
- D-Fructose 1,6-bisphosphate => D-Fructose 6-phosphate. D-Fructose 1,6-bisphosphate + H2O <=> D-Fructose 6-phosphate + Orthophosphate (R00762, EC 3.1.3.11). Catalysed by fructose-1,6-bisphosphatase II / sedoheptulose-1,7-bisphosphatase: glpX (EF513_02685).
- alpha-D-Glucose 6-phosphate <=> beta-D-Fructose 6-phosphate (R02740, EC 5.3.1.9). Catalysed by glucose-6-phosphate isomerase: EF513_02625.

Modules complete in this genome:
- PRPP biosynthesis, ribose-5P => PRPP (M00005)
- Pentose phosphate pathway, non-oxidative phase, fructose-6P => ribose-5P (M00007)
